Pathway: Amino sugar and nucleotide sugar metabolism - Sphingosinicella sp. BN140058
KEGG pathway sphs00520
Organism: Sphingosinicella sp. BN140058 (Prokaryotes > Bacteria > Alphaproteobacteria > Sphingosinicella)
Derived from the reference map by orthology, which does not show that the pathway is active here.
Only part of this genome's gene assignments is listed here.
Class: Metabolism > Glycan biosynthesis and metabolism

UDP-MurNAc biosynthesis, Fru-6P => UDP-MurNAc (module M00995, complete in this genome)
1. D-Fructose 6-phosphate => D-Glucosamine 6-phosphate. L-Glutamine + D-Fructose 6-phosphate <=> L-Glutamate + D-Glucosamine 6-phosphate (R00768, EC 2.6.1.16). Catalysed by glutamine---fructose-6-phosphate transaminase (isomerizing): ETR14_02675, glmS (ETR14_03080).
2. D-Glucosamine 6-phosphate <=> alpha-D-Glucosamine 1-phosphate. alpha-D-Glucosamine 1-phosphate <=> D-Glucosamine 6-phosphate (R02060, EC 5.4.2.10). Catalysed by phosphoglucosamine mutase: ETR14_05670.
3. alpha-D-Glucosamine 1-phosphate => N-Acetyl-alpha-D-glucosamine 1-phosphate. Acetyl-CoA + alpha-D-Glucosamine 1-phosphate <=> CoA + N-Acetyl-alpha-D-glucosamine 1-phosphate (R05332, EC 2.3.1.157). Catalysed by bifunctional UDP-N-acetylglucosamine pyrophosphorylase / glucosamine-1-phosphate N-acetyltransferase: glmU (ETR14_03085).
4. N-Acetyl-alpha-D-glucosamine 1-phosphate => UDP-N-acetyl-alpha-D-glucosamine. UTP + N-Acetyl-alpha-D-glucosamine 1-phosphate <=> Diphosphate + UDP-N-acetyl-alpha-D-glucosamine (R00416, EC 2.7.7.23). Catalysed by bifunctional UDP-N-acetylglucosamine pyrophosphorylase / glucosamine-1-phosphate N-acetyltransferase: glmU.
5. UDP-N-acetyl-alpha-D-glucosamine => UDP-N-acetyl-3-(1-carboxyvinyl)-D-glucosamine. Phosphoenolpyruvate + UDP-N-acetyl-alpha-D-glucosamine <=> UDP-N-acetyl-3-(1-carboxyvinyl)-D-glucosamine + Orthophosphate (R00660, EC 2.5.1.7). Catalysed by UDP-N-acetylglucosamine 1-carboxyvinyltransferase: murA (ETR14_06180).
6. UDP-N-acetyl-3-(1-carboxyvinyl)-D-glucosamine => UDP-N-acetylmuramate. UDP-N-acetylmuramate + NAD+ <=> UDP-N-acetyl-3-(1-carboxyvinyl)-D-glucosamine + NADH + H+ (R03191, EC 1.3.1.98). Catalysed by UDP-N-acetylmuramate dehydrogenase: murB (ETR14_15515). Alternatively: UDP-N-acetylmuramate + NADP+ <=> UDP-N-acetyl-3-(1-carboxyvinyl)-D-glucosamine + NADPH + H+ (R03192, EC 1.3.1.98). Catalysed by UDP-N-acetylmuramate dehydrogenase: murB.

UDP-Glc biosynthesis, Glc => UDP-Glc (module M00549, complete in this genome)
1. alpha-D-Glucose => alpha-D-Glucose 6-phosphate. ATP + alpha-D-Glucose <=> ADP + alpha-D-Glucose 6-phosphate (R01786, EC 2.7.1.2). Catalysed by glucokinase: ETR14_00285, glk (ETR14_25245).
2. alpha-D-Glucose 6-phosphate <=> D-Glucose 1-phosphate. D-Glucose 1-phosphate <=> alpha-D-Glucose 6-phosphate (R00959, EC 5.4.2.2). Catalysed by phosphoglucomutase: ETR14_14600.
3. D-Glucose 1-phosphate <=> UDP-glucose. UTP + D-Glucose 1-phosphate <=> Diphosphate + UDP-glucose (R00289, EC 2.7.7.9). Catalysed by UTP--glucose-1-phosphate uridylyltransferase: galU (ETR14_10945), galU (ETR14_14010).

GDP-Man biosynthesis, Fru-6P => GDP-Man (module M01000, complete in this genome)
1. D-Fructose 6-phosphate <=> D-Mannose 6-phosphate. D-Mannose 6-phosphate <=> D-Fructose 6-phosphate (R00772, EC 5.3.1.8). Catalysed by mannose-6-phosphate isomerase: ETR14_16175.
2. D-Mannose 6-phosphate <=> D-Mannose 1-phosphate (R01818, EC 5.4.2.8). Catalysed by phosphomannomutase: ETR14_12015.
3. D-Mannose 1-phosphate <=> GDP-mannose. GTP + D-Mannose 1-phosphate <=> Diphosphate + GDP-mannose (R00885, EC 2.7.7.13). Catalysed by mannose-1-phosphate guanylyltransferase: ETR14_11385.

UDP-GlcA/GalA biosynthesis, UDP-Glc => UDP-GlcA => UDP-GalA (module M00999, complete in this genome)
1. UDP-glucose => UDP-glucuronate. UDP-glucose + H2O + 2 NAD+ <=> UDP-glucuronate + 2 NADH + 2 H+ (R00286, EC 1.1.1.22). Catalysed by UDPglucose 6-dehydrogenase: ETR14_05000, ETR14_14015, ETR14_17015.
2. UDP-glucuronate <=> UDP-D-galacturonate (R01385, EC 5.1.3.6). Catalysed by UDP-glucuronate 4-epimerase: ETR14_11375, ETR14_17135.

UDP-Galf biosynthesis, UDP-Glc => UDP-Galf (module M01004, complete in this genome)
1. UDP-glucose <=> UDP-alpha-D-galactose (R00291, EC 5.1.3.2). Catalysed by UDP-glucose 4-epimerase: ETR14_01210, galE (ETR14_11845), ETR14_17125.
2. UDP-alpha-D-galactose <=> UDP-alpha-D-galactofuranose (R00505, EC 5.4.99.9). Catalysed by UDP-galactopyranose mutase: glf (ETR14_09270).

UDP-MurNAc biosynthesis, anhMurNAc => UDP-MurNAc (module M00996, partly present)
1. 1,6-Anhydro-N-acetyl-beta-muramate => N-Acetylmuramic acid 6-phosphate. Reaction R12755.
2. N-Acetylmuramic acid 6-phosphate => N-Acetylmuramate. Reaction R11785.
3. N-Acetylmuramate => N-Acetylmuramic acid alpha-1-phosphate. N-Acetylmuramate + ATP <=> N-Acetylmuramic acid alpha-1-phosphate + ADP (R11024, EC 2.7.1.221). Catalysed by N-acetylmuramate 1-kinase: ETR14_24030.
4. N-Acetylmuramic acid alpha-1-phosphate => UDP-N-acetylmuramate. N-Acetylmuramic acid alpha-1-phosphate + UTP <=> UDP-N-acetylmuramate + Diphosphate (R11025, EC 2.7.7.99). Catalysed by N-acetyl-alpha-D-muramate 1-phosphate uridylyltransferase: ETR14_24035.

Further reactions
* UDP-glucuronate => UDP-D-xylose. UDP-glucuronate <=> UDP-D-xylose + CO2 (R01384, EC 4.1.1.35). Catalysed by UDP-glucuronate decarboxylase: ETR14_09890.
* UDP-N-acetyl-alpha-D-glucosamine <=> UDP-N-acetyl-D-mannosamine (R00420, EC 5.1.3.14). Catalysed by UDP-N-acetylglucosamine 2-epimerase (non-hydrolysing): ETR14_00815.
* Chitin => N-Acetyl-D-glucosamine. Chitin + H2O <=> N-Acetyl-D-glucosamine + Chitin (R01206, EC 3.2.1.14). Catalysed by chitinase: ETR14_16095.
* N-Acetyl-D-glucosamine 6-phosphate => D-Glucosamine 6-phosphate. N-Acetyl-D-glucosamine 6-phosphate + H2O <=> D-Glucosamine 6-phosphate + Acetate (R02059, EC 3.5.1.25). Catalysed by N-acetylglucosamine-6-phosphate deacetylase: nagA (ETR14_02680).
* N-Acetyl-D-glucosamine => N-Acetyl-D-glucosamine 6-phosphate. Protein N(pi)-phospho-L-histidine + N-Acetyl-D-glucosamine <=> Protein histidine + N-Acetyl-D-glucosamine 6-phosphate (R05199, EC 2.7.1.193). Catalysed by N-acetylglucosamine PTS system EIICBA or EIICB component: ETR14_16105.
* N-Acetyl-D-glucosamine => N-Acetyl-alpha-D-glucosamine 1-phosphate. N-Acetyl-D-glucosamine + ATP <=> N-Acetyl-alpha-D-glucosamine 1-phosphate + ADP (R08968, EC 2.7.1.162, 2.7.1.-). Catalysed by N-acetylmuramate 1-kinase: ETR14_24030.
* D-Glucosamine => D-Glucosamine 6-phosphate. ATP + D-Glucosamine <=> ADP + D-Glucosamine 6-phosphate (R01961, EC 2.7.1.8). Catalysed by glucosamine kinase: ETR14_06350.
* Chitin => Chitobiose. Chitin + H2O <=> Chitobiose + Chitin (R02334, EC 3.2.1.14). Catalysed by chitinase: ETR14_16095.
* Chitobiose => N-Acetyl-D-glucosamine. Chitobiose + H2O <=> 2 N-Acetyl-D-glucosamine (R00022, EC 3.2.1.52). Catalysed by beta-N-acetylhexosaminidase: nagZ (ETR14_15570); hexosaminidase: ETR14_03330, ETR14_16100.
* N-Acetylmuramic acid 6-phosphate <=> N-Acetyl-D-glucosamine 6-phosphate. (R)-Lactate + N-Acetyl-D-glucosamine 6-phosphate <=> N-Acetylmuramic acid 6-phosphate + H2O (R08555, EC 4.2.1.126). Catalysed by N-acetylmuramic acid 6-phosphate etherase: ETR14_06345.
* alpha-D-Glucose 6-phosphate <=> beta-D-Fructose 6-phosphate (R02740, EC 5.3.1.9). Catalysed by glucose-6-phosphate isomerase: ETR14_20760.
* alpha-D-Glucose 6-phosphate <=> D-Fructose 6-phosphate (R13199, EC 5.3.1.9). Catalysed by glucose-6-phosphate isomerase: ETR14_20760.
* D-Glucose 1-phosphate <=> ADP-glucose. ATP + D-Glucose 1-phosphate <=> Diphosphate + ADP-glucose (R00948, EC 2.7.7.27). Catalysed by glucose-1-phosphate adenylyltransferase: glgC (ETR14_14615).
* D-Glucose 1-phosphate <=> CDP-glucose. CTP + D-Glucose 1-phosphate <=> Diphosphate + CDP-glucose (R00956, EC 2.7.7.33). Catalysed by glucose-1-phosphate cytidylyltransferase: rfbF (ETR14_11475).
* D-Glucose 1-phosphate => dTDP-glucose. dTTP + D-Glucose 1-phosphate <=> Diphosphate + dTDP-glucose (R02328, EC 2.7.7.24). Catalysed by glucose-1-phosphate thymidylyltransferase: rfbA (ETR14_03585).
* 1,4-beta-D-Xylan => D-Xylose. D-Xylose + 1,4-beta-D-Xylan <=> 1,4-beta-D-Xylan + H2O (R01433, EC 3.2.1.37). Catalysed by xylan 1,4-beta-xylosidase: ETR14_13425, ETR14_16015, ETR14_17375, ETR14_25625.
* UDP-L-arabinose <=> UDP-L-arabinofuranose (R09009, EC 5.4.99.9). Catalysed by UDP-galactopyranose mutase: glf.
* Arabinan => L-Arabinose. Arabinan + H2O <=> Arabinan + L-Arabinose (R01762, EC 3.2.1.55). Catalysed by alpha-L-arabinofuranosidase: ETR14_02610.
* D-Mannose => D-Mannose 6-phosphate. Protein N(pi)-phospho-L-histidine + D-Mannose <=> Protein histidine + D-Mannose 6-phosphate (R02630, EC 2.7.1.191). Catalysed by mannose PTS system EIIA component: ETR14_23530.
* D-Fructose => D-Fructose 6-phosphate. ATP + D-Fructose <=> ADP + D-Fructose 6-phosphate (R00760, EC 2.7.1.4). Catalysed by fructokinase: ETR14_16170.

Modules complete in this genome
* UDP-Glc biosynthesis, Glc => UDP-Glc (M00549)
* UDP-GlcNAc biosynthesis, prokaryotes, Fru-6P => UDP-GlcNAc (M00909)
* UDP-MurNAc biosynthesis, Fru-6P => UDP-MurNAc (M00995)
* UDP-GlcA/GalA biosynthesis, UDP-Glc => UDP-GlcA => UDP-GalA (M00999)
* UDP-Galf biosynthesis, UDP-Glc => UDP-Galf (M01004)
* GDP-Man biosynthesis, Fru-6P => GDP-Man (M01000)
